SUMOylation of ubiquitinylation proteins

Organism: Mus musculus
Source: Reactome R-MMU-3232142

Inferred computationally, by protein orthology, from the curated human pathway; names of forms and residue numbers follow that pathway's proteins.

References, PMID: 18282128

Parent pathway: SUMO E3 ligases SUMOylate target proteins

Steps (the source gives no order):

1. Conjugation of SUMO1 to MDM2
Inputs: MDM2 + SUMO1:C93-UBE2I
Outputs: Ube2i + monoSUMO1-K182-MDM2 (Mdm2)
Takes place in: nucleoplasm
Catalysed by: Nuclear Pore Complex (NPC) [nuclear envelope], SUMO transferase activity (active unit: RANBP2)
Where:
  SUMO1:C93-UBE2I = complex of UBE2I-G97-SUMO1, SUMO1-C93-UBE2I
  UBE2I-G97-SUMO1: with S-(glycyl)-L-cysteine (Cys-Gly) at 97
  SUMO1-C93-UBE2I: with S-(glycyl)-L-cysteine (Cys-Gly) at 93
  monoSUMO1-K182-MDM2 (Mdm2): with sumoylated lysine at 182
  Nuclear Pore Complex (NPC) = complex of 8 AAAS(1-546), 32 Nup62 Complex, 16 NUP210, 48 RAE1, 16 Nup42, 16 POM121, 8 NUP214, 32 NUP50, 32 NUP88, 16 NUP188, 32 NDC1, 8 NUP153, 8 RANBP2, 16 TPR, 8 NUP98-4, 16 SEH1L-2, 32 Nup93 complex, 32 Nup107-160 complex
  Nup62 Complex = complex of NUP62, NUP58-1, NUP54
  Nup93 complex = complex of NUP155, NUP93, NUP35, NUP205
  Nup107-160 complex = complex of NUP37, NUP43, NUP107, NUP85, NUP133, SEC13, NUP98-5, SEH1L-1, NUP160
References, PMID: 12393906
Follows, from another pathway: Transfer of SUMO1 from E1 to UBE2I (UBC9) (in SUMO is transferred from E1 to E2 (UBE2I, UBC9))

2. PIAS4 SUMOylates VHL with SUMO1
Inputs: VHL + 3 SUMO1:C93-UBE2I
Outputs: 3 Ube2i + monoSUMO1-K159,171,196-VHL
Takes place in: nucleoplasm
Catalysed by: PIAS4, SUMO transferase activity
Where:
  monoSUMO1-K159,171,196-VHL: with sumoylated lysine at 159, sumoylated lysine at 171, sumoylated lysine at 196
References, PMID: 24002598, 20300531
Follows, from another pathway: Transfer of SUMO1 from E1 to UBE2I (UBC9) (in SUMO is transferred from E1 to E2 (UBE2I, UBC9))

3. Conjugation of SUMO1 to MDM2
Inputs: MDM2 + SUMO1:C93-UBE2I
Outputs: Ube2i + monoSUMO1-K182-MDM2 (Mdm2)
Takes place in: nucleoplasm
Catalysed by: PML,TRIM27,PIAS1,2-1, SUMO transferase activity
Where:
  PML,TRIM27,PIAS1,2-1 = any of Pias1, Piasx-alpha (Pias2), PML, TRIM27
References, PMID: 20972456, 12393906
Follows, from another pathway: Transfer of SUMO1 from E1 to UBE2I (UBC9) (in SUMO is transferred from E1 to E2 (UBE2I, UBC9))

Members (38): Aaas, Mdm2, Ndc1, Nup107, Nup133, Nup153, Nup155, Nup160, Nup188, Nup205, Nup210, Nup214, Nup35, Nup37, Nup42, Nup43, Nup50, Nup54, Nup58, Nup62, Nup85, Nup88, Nup93, Nup98, Pias1, Pias2, Pias4, Pml, Pom121, Rae1, Ranbp2, Sec13, Seh1l, Sumo1, Tpr, Trim27, Ube2i, Vhl